Vang0039ss00390 targets
Vigna angularis, PlantRegMap

Method: promoter motif matches that lie in conserved elements or pass the FunTFBS conservation filter

Targets with a functional binding site (FunTFBS) (3):
Vang04g16840, Vang06g10090, Vang0857s00070

Targets with a motif in a conserved element (61):
Vang0004ss00870, Vang0005s01200, Vang0010ss01780, Vang0011ss00270, Vang0013ss00400, Vang0022ss00620, Vang0022ss00630, Vang0032ss02400, Vang0064ss00260, Vang0065s00250, Vang0112s00010, Vang0149s00070, Vang0149s00250, Vang01g02560, Vang01g02580, Vang01g08280, Vang01g19340, Vang0236s00140, Vang0255s00110, Vang0256s00250, Vang02g10910, Vang02g11880, Vang02g13940, Vang0330s00080, Vang03g05890,
Vang03g06130, Vang03g06400, Vang03g09020, Vang0411s00060, Vang0496s00090, Vang04g00880, Vang04g01140, Vang0586s00020, Vang05g00280, Vang05g01170, Vang05g03590, Vang05g07480, Vang0692s00060, Vang06g02430, Vang06g06210, Vang06g06950, Vang06g09020, Vang06g10080, Vang06g14730, Vang06g16580, Vang06g16630, Vang06g19720, Vang06g25220, Vang07g03200, Vang08g02290,
Vang0945s00010, Vang09g01940, Vang09g02740, Vang11g04600, Vang11g09000, Vang11g09840, Vang11g10070, Vang11g10280, Vang11g11000, Vang11g15050, Vang11g18170
